Protein homeostasis > ubiquitin-proteasome system > ubiquitin-fold protein deconjugation > ubiquitin deconjugation > UBP deubiquitinase activities > deubiquitinase (UBP3-4)
Allium sativum, MapMan bin assignment (PLAZA 5.0)

Identifier: 19.2.3.1.1.2
Parent bin: Protein homeostasis > ubiquitin-proteasome system > ubiquitin-fold protein deconjugation > ubiquitin deconjugation > UBP deubiquitinase activities

Genes assigned to this bin (4):
- Asa1G03044
- Asa7G03980
- Asa8G02261
- Asa8G02269
